Chromatin organisation > post-translational histone modification > histone lysine methylation > JmjC group histone demethylase activities
Sequoiadendron giganteum, MapMan bin assignment (PLAZA 5.0)

Identifier: 12.3.3.8
Parent bin: Chromatin organisation > post-translational histone modification > histone lysine methylation
Child terms with annotated genes: Chromatin organisation > post-translational histone modification > histone lysine methylation > JmjC group histone demethylase activities > histone demethylase (KDM3) (7); Chromatin organisation > post-translational histone modification > histone lysine methylation > JmjC group histone demethylase activities > histone demethylase (PKDM7) (2); Chromatin organisation > post-translational histone modification > histone lysine methylation > JmjC group histone demethylase activities > histone demethylase (PKDM8) (2); Chromatin organisation > post-translational histone modification > histone lysine methylation > JmjC group histone demethylase activities > histone demethylase (PKDM9) (2); Chromatin organisation > post-translational histone modification > histone lysine methylation > JmjC group histone demethylase activities > histone demethylase (PKDM11) (1); Chromatin organisation > post-translational histone modification > histone lysine methylation > JmjC group histone demethylase activities > histone demethylase (PKDM12) (1)

Chromatin organisation > post-translational histone modification > histone lysine methylation > JmjC group histone demethylase activities > histone demethylase (KDM3) (7):
SEGI_01523, SEGI_06129, SEGI_12123, SEGI_12800, SEGI_14001, SEGI_25356, SEGI_25658

Chromatin organisation > post-translational histone modification > histone lysine methylation > JmjC group histone demethylase activities > histone demethylase (PKDM7) (2):
SEGI_09405, SEGI_10694

Chromatin organisation > post-translational histone modification > histone lysine methylation > JmjC group histone demethylase activities > histone demethylase (PKDM8) (2):
SEGI_19775, SEGI_30100

Chromatin organisation > post-translational histone modification > histone lysine methylation > JmjC group histone demethylase activities > histone demethylase (PKDM9) (2):
SEGI_26590, SEGI_28598

Chromatin organisation > post-translational histone modification > histone lysine methylation > JmjC group histone demethylase activities > histone demethylase (PKDM11) (1):
SEGI_41391

Chromatin organisation > post-translational histone modification > histone lysine methylation > JmjC group histone demethylase activities > histone demethylase (PKDM12) (1):
SEGI_06744
